Organism: Acer truncatum
Source: MapMan bin assignment (PLAZA 5.0)

Genes assigned to this bin (1):
- Atru.chr11.330

MapMan bin: External stimuli response > symbiont > lipid biosynthesis > palmitoyl-ACP thioesterase (FatM)
Identifier: 26.10.3.1
Parent bin: External stimuli response > symbiont > lipid biosynthesis
